Peptidoglycan biosynthesis in Muribaculaceae bacterium sp8 (metagenomic species pangenome msp_0680c)
Subsystem of Gut microbiome atlas model msp_0680c, a genome-scale metabolic model of Muribaculaceae bacterium sp8 (metagenomic species pangenome msp_0680c). It holds 8 reactions.
The model file names no subsystems; reactions are grouped by the subsystem or pathway that their identifiers have in BiGG, VMH, KEGG or MetaCyc, so a group may be only a fragment of its pathway.

1. UDP-N-acetylmuramoyl-L-alanyl-D-glutamyl-L-lysine:alanyl-D-alanine, EC 6.3.2.10
   ATP + Ala-Ala + UDP-N-acetylmuramoyl-L-alanyl-D-glutamyl-L-lysine => ADP + Phosphate + H+ + UDP-N-acetylmuramoyl-L-alanyl-D-glutamyl-L-lysyl-D-alanyl-D-alanine  (cytosol)

2. UDP-N-acetylmuramoyl-L-alanyl-D-glutamyl-L-lysine:alanyl-D-alanine, EC 6.3.2.10
   ATP + Ala-Ala + UDP-N-acetylmuramoyl-L-alanyl-gamma-D-glutamyl-L-lysine => ADP + Phosphate + H+ + UDPMurAc(oyl-L-Ala-D-gamma-Glu-L-Lys-D-Ala-D-Ala)  (cytosol)

3. UDPMurAc(oyl-L-Ala-D-gamma-Glu-L-Lys-D-Ala-D-Ala):undecaprenyl-, EC 2.7.8.13
   Undecaprenylphosphate + UDPMurAc(oyl-L-Ala-D-gamma-Glu-L-Lys-D-Ala-D-Ala) <=> UMP + MurAc(oyl-L-Ala-D-gamma-Glu-L-Lys-D-Ala-D-Ala)-diphospho- undecaprenol  (cytosol)

4. UDPMurAc(oyl-L-Ala-D-gamma-Glu-L-Lys-D-Ala-D-Ala):undecaprenyl-, EC 2.7.8.13
   Undecaprenylphosphate + UDP-N-acetylmuramoyl-L-alanyl-D-glutamyl-6-carboxy-L-lysyl-D-alanyl- D-alanine <=> UMP + Undecaprenyl-diphospho-N-acetylmuramoyl-L-alanyl-D-glutamyl-meso-2-6-diaminopimeloyl-D-alanyl-D-alanine  (cytosol)

5. UDP-N-acetylglucosamine-N-acetylmuramyl-(pentapeptide)pyrophosphoryl-undecaprenol N-acetylglucosamine transferase, EC 2.4.1.227
   UDP-N-acetylglucosamine + Undecaprenyl-diphospho-N-acetylmuramoyl-L-alanyl-D-glutamyl-meso-2-6-diaminopimeloyl-D-alanyl-D-alanine <=> UDP + Undecaprenyl-diphospho-N-acetylmuramoyl--N-acetylglucosamine-L-ala-D-glu-meso-2-6-diaminopimeloyl-D-ala-D-ala  (cytosol)

6. UDP-N-acetylglucosamine-N-acetylmuramyl-(pentapeptide)pyrophosphoryl-undecaprenol N-acetylglucosamine transferase, EC 2.4.1.227
   UDP-N-acetylglucosamine + MurAc(oyl-L-Ala-D-gamma-Glu-L-Lys-D-Ala-D-Ala)-diphospho- undecaprenol <=> UDP + Undecaprenyl-diphospho-N-acetylmuramoyl-(N-acetylglucosamine)-L-alanyl-gamma-D-glutamyl-L-lysyl-D-alanyl-D-alanine  (cytosol)

7. Undecaprenyl-diphospho-N-acetylmuramoyl-(N-acetylglucosamine)-, EC 6.3.1.2
   ATP + NH3 + Undecaprenyl-diphospho-N-acetylmuramoyl-(N-acetylglucosamine)-L-alanyl-gamma-D-glutamyl-L-lysyl-D-alanyl-D-alanine => ADP + Phosphate + H+ + Undecaprenyl-diphospho-N-acetylmuramoyl-(N-acetylglucosamine)-L-alanyl-D-isoglutaminyl-L-lysyl-D-alanyl-D-alanine  (cytosol)

8. Undecaprenyl-diphosphate phosphohydrolase, EC 3.6.1.27
   H2O + Bactoprenyl diphosphate => Phosphate + H+ + Undecaprenylphosphate  (cytosol)